# Enzyme classification > EC_4 lyases > EC_4.1 carbon-carbon lyase

Organism: Lotus japonicus
Source: MapMan bin assignment (PLAZA 5.0)

Genes assigned to this bin (1):
- LjContig00142g0009048

Identifier: 50.4.1
Parent bin: Enzyme classification > EC_4 lyases
